Organism: Brassica napus
Source: MapMan bin assignment (PLAZA 5.0)

Genes assigned to this bin (2):
- A07p37870
- C06p45770

MapMan bin: RNA processing > organelle machinery > post-transcriptional gene expression regulation > plastidial mRNA chaperone (RLSB/BSF)
Identifier: 16.11.5.1
Parent bin: RNA processing > organelle machinery > post-transcriptional gene expression regulation
